# Glycerophospholipid metabolism - Streptococcus anginosus SA1
KEGG pathway sans00564
Organism: Streptococcus anginosus SA1 (Prokaryotes > Bacteria > Bacilli > Streptococcus)
Projected from a reference pathway through KEGG orthologs, so not all of it need apply to this organism.
Class: Metabolism > Lipid metabolism

Reactions:
  Phosphatidate => CDP-diacylglycerol. CTP + Phosphatidate <=> Diphosphate + CDP-diacylglycerol (R01799, EC 2.7.7.41). Catalysed by phosphatidate cytidylyltransferase: DK43_09015.
  1,2-Diacyl-sn-glycerol => Phosphatidate. ATP + 1,2-Diacyl-sn-glycerol <=> ADP + Phosphatidate (R02240, EC 2.7.1.107). Catalysed by diacylglycerol kinase (ATP): DK43_05815.
  sn-Glycero-3-phosphocholine => sn-Glycerol 3-phosphate + Choline. sn-Glycero-3-phosphocholine + H2O <=> Choline + sn-Glycerol 3-phosphate (R01030, EC 3.1.4.46). Catalysed by glycerophosphoryl diester phosphodiesterase: DK43_09335.
  sn-Glycerol 3-phosphate <=> Glycerone phosphate. sn-Glycerol 3-phosphate + NAD+ <=> Glycerone phosphate + NADH + H+ (R00842, EC 1.1.1.94). Catalysed by glycerol-3-phosphate dehydrogenase (NAD(P)+): DK43_01395.
  1-Acyl-sn-glycerol 3-phosphate => Phosphatidate. Phosphatidate + CoA <=> 1-Acyl-sn-glycerol 3-phosphate + Acyl-CoA (R02241, EC 2.3.1.51). Catalysed by 1-acyl-sn-glycerol-3-phosphate acyltransferase: DK43_03260.
  sn-Glycerol 3-phosphate <=> Glycerone phosphate. sn-Glycerol 3-phosphate + NADP+ <=> Glycerone phosphate + NADPH + H+ (R00844, EC 1.1.1.94). Catalysed by glycerol-3-phosphate dehydrogenase (NAD(P)+): DK43_01395.
  sn-Glycerol 3-phosphate => 1-Acyl-sn-glycerol 3-phosphate. Acyl phosphate + sn-Glycerol 3-phosphate <=> 1-Acyl-sn-glycerol 3-phosphate + Orthophosphate (R12241, EC 2.3.1.275). Catalysed by acyl phosphate:glycerol-3-phosphate acyltransferase: DK43_05335.
  sn-Glycero-3-phosphoethanolamine => Ethanolamine + sn-Glycerol 3-phosphate. sn-Glycero-3-phosphoethanolamine + H2O <=> Ethanolamine + sn-Glycerol 3-phosphate (R01470, EC 3.1.4.46). Catalysed by glycerophosphoryl diester phosphodiesterase: DK43_09335.
  CDP-diacylglycerol => Phosphatidylglycerophosphate. CDP-diacylglycerol + sn-Glycerol 3-phosphate <=> CMP + Phosphatidylglycerophosphate (R01801, EC 2.7.8.5). Catalysed by CDP-diacylglycerol---glycerol-3-phosphate 3-phosphatidyltransferase: DK43_00210.
  Phosphatidylglycerophosphate => Phosphatidylglycerol. Phosphatidylglycerophosphate + H2O <=> Phosphatidylglycerol + Orthophosphate (R02029, EC 3.1.3.27). Catalysed by phosphatidylglycerophosphatase: DK43_02405.
  Phosphatidylglycerol => Cardiolipin. 2 Phosphatidylglycerol <=> Cardiolipin + Glycerol (R07390, EC 2.7.8.-). Catalysed by cardiolipin synthase A/B: DK43_00750.
